Pathway: ABC transporters - Microbacterium horticulturae
KEGG pathway mhot02010
Organism: Microbacterium horticulturae (Prokaryotes > Bacteria > Actinomycetota > Microbacterium)
Derived from the reference map by orthology, which does not show that the pathway is active here.
Only part of this genome's gene assignments is listed here.
Class: Environmental Information Processing > Membrane transport

## Interactions and regulation (reference wiring, genes placed by orthology)
- Orthophosphate is linked to the complex of pstA + pstC + pstS (relation type not given).
- Lipopolysaccharide is linked to PU630_11765 [wzm] (relation type not given).
- Lipo-oligosaccharide is linked to PU630_12085 [nodJ] (relation type not given).
- Fe3+ is linked to PU630_12295 [afuB] (relation type not given).
- Molybdate is linked to modA (relation type not given).
- Maltose/Maltodextrin is linked to the complex of ugpC + PU630_03600 [malE] (relation type not given).
- Betaine/Choline/L-Proline is linked to PU630_10305 [opuC] (relation type not given).
- Galactose oligosaccharide/Cyclomaltodextrin/Maltodextrin is linked to ugpC (relation type not given).
- L-Valine/L-Leucine/L-Isoleucine is linked to the complex of PU630_12780 [livM] + PU630_12200 [livK]/PU630_14555 [livK] (relation type not given).
- Melibiose/Raffinose/Isomaltotriose is linked to the complex of ugpC + PU630_14360 [msmF] + PU630_04315 [msmE] (relation type not given).
- Mannitol/D-Sorbitol is linked to ugpC (relation type not given).
- Sucrose/Maltose/alpha,alpha-Trehalose is linked to ugpC (relation type not given).
- Oligopeptide is linked to the complex of PU630_09695 [oppF] + PU630_09700 [oppC] (relation type not given).
- Cellobiose is linked to the complex of ugpC + PU630_00460 [cebE] (relation type not given).
- alpha-1,5-L-Arabinobiose/alpha-1,5-L-Arabinotriose/alpha-1,5-L-Arabinotetraose is linked to ugpC (relation type not given).
- Chitobiose is linked to ugpC (relation type not given).
- Coelichelin/Fe-enterobactin is linked to the complex of fepB/PU630_06685 [fagD] + PU630_06680 [fepD] (relation type not given).
- D-Glucose/D-Mannose is linked to the complex of ugpC + PU630_14965 [gtsC] + PU630_14970 [gtsB] (relation type not given).
- Adenosine/Inosine/Uridine is linked to PU630_11975 [nupA] (relation type not given).
- AI-2/D-Ribose/D-Xylose is linked to PU630_14855 [rbsB] (relation type not given).
- Biotin is linked to the complex of PU630_15170 [bioN] + PU630_15165 [bioM] (relation type not given).
- Erythritol is linked to PU630_01595 [eryE] (relation type not given).
- Biotin is linked to PU630_00720 [ecfT]/PU630_15675 [ecfT] (relation type not given).

## Genes
- PU630_12780: branched-chain amino acid ABC transporter permease [K01998]
- PU630_12200: ABC transporter substrate-binding protein [K01999]
- PU630_14555: ABC transporter substrate-binding protein [K01999]
- PU630_12295: iron ABC transporter permease [K02011]
- modA (PU630_03980): molybdate transport system substrate-binding protein [K02020]
- pstC (PU630_04510): phosphate transport system permease protein [K02037]
- pstA (PU630_04505): phosphate transport system permease protein [K02038]
- pstS (PU630_04515): phosphate transport system substrate-binding protein [K02040]
- PU630_10305: ABC transporter substrate-binding protein [K05845]
- PU630_11765: ABC transporter permease [K09690]
- PU630_12085: ABC transporter permease [K09694]
- ftsX (PU630_09280): cell division transport system permease protein [K09811]
- ftsE (PU630_09285): cell division transport system ATP-binding protein [K09812]
- PU630_03600: maltose ABC transporter substrate-binding protein [K10108]
- ugpC (PU630_04640): multiple sugar transport system ATP-binding protein [K10112; EC 7.5.2.-]
- PU630_04315: extracellular solute-binding protein [K10117]
- PU630_14360: sugar ABC transporter permease [K10118]
- PU630_00460: extracellular solute-binding protein [K10240]
- PU630_14855: substrate-binding domain-containing protein [K10439]
- chvE (PU630_13835): putative multiple sugar transport system substrate-binding protein [K10546]
- gguB (PU630_13845): putative multiple sugar transport system permease protein [K10547]
- gguA (PU630_13840): putative multiple sugar transport system ATP-binding protein [K10548; EC 7.5.2.-]
- PU630_09695: ABC transporter ATP-binding protein [K10823]
- PU630_09700: ABC transporter permease [K15582]
- PU630_15170: energy-coupling factor transporter transmembrane component T [K16783]
- PU630_15165: ABC transporter ATP-binding protein [K16784; EC 7.6.2.-]
- PU630_00720: energy-coupling factor transporter transmembrane component T [K16785]
- PU630_15675: energy-coupling factor transporter transmembrane component T [K16785]
- PU630_01595: sugar ABC transporter ATP-binding protein [K17204]
- PU630_14970: sugar ABC transporter permease [K17316]
- PU630_14965: carbohydrate ABC transporter permease [K17317]
- fepB (PU630_13495): ferric enterobactin transport system substrate-binding protein [K23185]
- PU630_06680: iron ABC transporter permease [K23186]
- PU630_11975: ABC transporter ATP-binding protein [K23537]
- PU630_06685: iron-siderophore ABC transporter substrate-binding protein [K25286]
